Redox homeostasis > thiol-based redox regulation > thioredoxin reductase activities > ferredoxin-dependent thioredoxin reductase (FTR) complex
Magnolia biondii, MapMan bin assignment (PLAZA 5.0)

Identifier: 10.4.1.2
Parent bin: Redox homeostasis > thiol-based redox regulation > thioredoxin reductase activities
Child terms with annotated genes: Redox homeostasis > thiol-based redox regulation > thioredoxin reductase activities > ferredoxin-dependent thioredoxin reductase (FTR) complex > subunit alpha (1); Redox homeostasis > thiol-based redox regulation > thioredoxin reductase activities > ferredoxin-dependent thioredoxin reductase (FTR) complex > subunit beta (1)

Redox homeostasis > thiol-based redox regulation > thioredoxin reductase activities > ferredoxin-dependent thioredoxin reductase (FTR) complex > subunit alpha (1):
- MBI03_g11910_MAGBIO

Redox homeostasis > thiol-based redox regulation > thioredoxin reductase activities > ferredoxin-dependent thioredoxin reductase (FTR) complex > subunit beta (1):
MBI14_g12780_MAGBIO
